Organism: Mus musculus (translated from human by orthology)

Regulation collected from pathway and interaction resources:
1. Hnf4a (Hepatocyte nuclear factor 4-alpha) acts on [this gene product] [SPIKE; PMID 18163890]
2. Signalling regulators without a cited paper, each activates [this gene product]: Pctp [Wang]
3. Foxp3 (Forkhead box protein P3) regulates transcription of [this gene product] [HTRIdb; PMID 20554955]
4. Transcription factors without a cited paper, each regulates transcription of [this gene product]: Hnf4a [ENCODE-proximal, PAZAR, TFe, DoRothEA confidence A]
5. Binding partners, no direction known: [this gene product] [BioGRID, HINT, Lit-BM-17; PMID 19170545, 16934754]

Target: Acot13
Identifier: Q9CQR4
Protein name: Acyl-coenzyme A thioesterase 13